Multi-process regulation > phosphatidylinositol and inositol phosphate system > degradation > 5-phosphatase activities > type-I inositol-polyphosphate 5-phosphatase
Citrus clementina, MapMan bin assignment (PLAZA 5.0)

Identifier: 27.5.2.4.1
Parent bin: Multi-process regulation > phosphatidylinositol and inositol phosphate system > degradation > 5-phosphatase activities

Genes assigned to this bin (8):
LOC18041800 LOC18037600 LOC18038194 LOC18047168 LOC18043017 LOC18044844 LOC18052855 LOC18039882
